# Pentose phosphate pathway - Vibrio kanaloae
KEGG pathway vka00030
Organism: Vibrio kanaloae (Prokaryotes > Bacteria > other Gammaproteobacteria > Vibrio)
Derived from the reference map by orthology, which does not show that the pathway is active here.
Class: Metabolism > Carbohydrate metabolism

## Pentose phosphate pathway (Pentose phosphate cycle) (module M00004, complete in this genome)
(1) beta-D-Glucose 6-phosphate => D-Glucono-1,5-lactone 6-phosphate. beta-D-Glucose 6-phosphate + NADP+ <=> D-Glucono-1,5-lactone 6-phosphate + NADPH + H+ (R02736, EC 1.1.1.363, 1.1.1.49). Catalysed by glucose-6-phosphate 1-dehydrogenase: BTD91_00125. Alternatively: beta-D-Glucose 6-phosphate + NAD+ <=> D-Glucono-1,5-lactone 6-phosphate + NADH + H+ (R10907, EC 1.1.1.363). Catalysed by glucose-6-phosphate 1-dehydrogenase: BTD91_00125.
(2) D-Glucono-1,5-lactone 6-phosphate => 6-Phospho-D-gluconate. D-Glucono-1,5-lactone 6-phosphate + H2O <=> 6-Phospho-D-gluconate (R02035, EC 3.1.1.31). Catalysed by 6-phosphogluconolactonase: pgl (BTD91_00120); 6-phosphogluconolactonase: BTD91_10120.
(3) 6-Phospho-D-gluconate => D-Ribulose 5-phosphate. 6-Phospho-D-gluconate + NADP+ <=> D-Ribulose 5-phosphate + CO2 + NADPH + H+ (R01528, EC 1.1.1.44). Catalysed by 6-phosphogluconate dehydrogenase: gnd (BTD91_00115), gndA (BTD91_15370). Alternatively: 6-Phospho-D-gluconate + NAD+ <=> D-Ribulose 5-phosphate + CO2 + NADH + H+ (R10221, EC 1.1.1.343). Catalysed by 6-phosphogluconate dehydrogenase: gnd, gndA.
(4) D-Ribulose 5-phosphate <=> D-Xylulose 5-phosphate (R01529, EC 5.1.3.1). Catalysed by ribulose-phosphate 3-epimerase: BTD91_07650.
(5) From the product of step 3: D-Ribulose 5-phosphate <=> D-Ribose 5-phosphate. D-Ribose 5-phosphate <=> D-Ribulose 5-phosphate (R01056, EC 5.3.1.6). Catalysed by ribose 5-phosphate isomerase A: rpiA (BTD91_08625).
(6) D-Ribose 5-phosphate + D-Xylulose 5-phosphate <=> Sedoheptulose 7-phosphate + D-Glyceraldehyde 3-phosphate. Sedoheptulose 7-phosphate + D-Glyceraldehyde 3-phosphate <=> D-Ribose 5-phosphate + D-Xylulose 5-phosphate (R01641, EC 2.2.1.1). Catalysed by transketolase: tkt (BTD91_08565), tkt (BTD91_19250).
(7) Sedoheptulose 7-phosphate + D-Glyceraldehyde 3-phosphate <=> D-Erythrose 4-phosphate + D-Fructose 6-phosphate (R08575, EC 2.2.1.2). Catalysed by transaldolase: tal (BTD91_19255).
(8) D-Erythrose 4-phosphate + D-Xylulose 5-phosphate <=> D-Fructose 6-phosphate + D-Glyceraldehyde 3-phosphate. D-Fructose 6-phosphate + D-Glyceraldehyde 3-phosphate <=> D-Erythrose 4-phosphate + D-Xylulose 5-phosphate (R01067, EC 2.2.1.1). Catalysed by transketolase: tkt.
(9) D-Fructose 6-phosphate <=> alpha-D-Glucose 6-phosphate. alpha-D-Glucose 6-phosphate <=> D-Fructose 6-phosphate (R13199, EC 5.3.1.9). Catalysed by glucose-6-phosphate isomerase: pgi (BTD91_04950).
(10) alpha-D-Glucose 6-phosphate <=> beta-D-Glucose 6-phosphate (R02739, EC 5.3.1.9). Catalysed by glucose-6-phosphate isomerase: pgi.

## Formaldehyde assimilation, ribulose monophosphate pathway (module M00345, partly present)
(1) D-Ribulose 5-phosphate + Formaldehyde <=> D-arabino-Hex-3-ulose 6-phosphate. Reaction R05338. No gene is listed for this step.
(2) D-arabino-Hex-3-ulose 6-phosphate <=> D-Fructose 6-phosphate. Reaction R05339. No gene is listed for this step.
(3) D-Fructose 6-phosphate => D-Fructose 1,6-bisphosphate. ATP + D-Fructose 6-phosphate <=> ADP + D-Fructose 1,6-bisphosphate (R00756, EC 2.7.1.11). Catalysed by 6-phosphofructokinase 1: pfkA (BTD91_07435).
(4) D-Fructose 1,6-bisphosphate <=> D-Glyceraldehyde 3-phosphate. D-Fructose 1,6-bisphosphate <=> Glycerone phosphate + D-Glyceraldehyde 3-phosphate (R01068, EC 4.1.2.13). Catalysed by fructose-bisphosphate aldolase, class II: fbaA (BTD91_08590).

## Further reactions
- 2-Dehydro-3-deoxy-6-phospho-D-gluconate <=> D-Glyceraldehyde 3-phosphate + Pyruvate (R05605, EC 4.1.2.14). Catalysed by 2-dehydro-3-deoxyphosphogluconate aldolase / (4S)-4-hydroxy-2-oxoglutarate aldolase: BTD91_17485, BTD91_18860.
- D-Ribose 5-phosphate <=> 5-Phospho-alpha-D-ribose 1-diphosphate. ATP + D-Ribose 5-phosphate <=> AMP + 5-Phospho-alpha-D-ribose 1-diphosphate (R01049, EC 2.7.6.1). Catalysed by ribose-phosphate pyrophosphokinase: BTD91_10230.
- 2-Dehydro-3-deoxy-D-gluconate => 2-Dehydro-3-deoxy-6-phospho-D-gluconate. ATP + 2-Dehydro-3-deoxy-D-gluconate <=> ADP + 2-Dehydro-3-deoxy-6-phospho-D-gluconate (R01541, EC 2.7.1.45). Catalysed by 2-dehydro-3-deoxygluconokinase: BTD91_17480.
- D-Fructose 1,6-bisphosphate => D-Fructose 6-phosphate. D-Fructose 1,6-bisphosphate + H2O <=> D-Fructose 6-phosphate + Orthophosphate (R00762, EC 3.1.3.11). Catalysed by fructose-1,6-bisphosphatase II: glpX (BTD91_07465); fructose-1,6-bisphosphatase I: fbp (BTD91_08090).
- alpha-D-Glucose 6-phosphate <=> beta-D-Fructose 6-phosphate (R02740, EC 5.3.1.9). Catalysed by glucose-6-phosphate isomerase: pgi.
- D-Gluconic acid => 6-Phospho-D-gluconate. ATP + D-Gluconic acid <=> ADP + 6-Phospho-D-gluconate (R01737, EC 2.7.1.12). Catalysed by gluconokinase: BTD91_15375.
- D-Glycerate => 2-Phospho-D-glycerate. D-Glycerate + ATP <=> 2-Phospho-D-glycerate + ADP (R08572, EC 2.7.1.165). Catalysed by glycerate 2-kinase: BTD91_16595.
- D-Ribose <=> D-Ribose 5-phosphate. ATP + D-Ribose <=> ADP + D-Ribose 5-phosphate (R01051, EC 2.7.1.15). Catalysed by ribokinase: rbsK (BTD91_14705).
- alpha-D-Ribose 1-phosphate <=> D-Ribose 5-phosphate (R01057, EC 5.4.2.2, 5.4.2.7). Catalysed by phosphoglucomutase: pgm (BTD91_02245); phosphopentomutase: BTD91_09510.
- 2-Deoxy-D-ribose 1-phosphate <=> 2-Deoxy-D-ribose 5-phosphate (R02749, EC 5.4.2.7). Catalysed by phosphopentomutase: BTD91_09510.
- 2-Deoxy-D-ribose 5-phosphate <=> D-Glyceraldehyde 3-phosphate. 2-Deoxy-D-ribose 5-phosphate <=> D-Glyceraldehyde 3-phosphate + Acetaldehyde (R01066, EC 4.1.2.4). Catalysed by deoxyribose-phosphate aldolase: deoC (BTD91_09500).
- Deoxyribose <=> 2-Deoxy-D-ribose 5-phosphate. 2-Deoxy-D-ribose 5-phosphate + ADP <=> Deoxyribose + ATP (R02750, EC 2.7.1.15). Catalysed by ribokinase: rbsK.

## Modules complete in this genome
- Pentose phosphate pathway (Pentose phosphate cycle) (M00004)
- PRPP biosynthesis, ribose-5P => PRPP (M00005)
- Pentose phosphate pathway, oxidative phase, glucose-6P => ribulose-5P (M00006)
- Pentose phosphate pathway, non-oxidative phase, fructose-6P => ribose-5P (M00007)
